Pyruvate metabolism - Isoptericola halotolerans
KEGG pathway iha00620
Organism: Isoptericola halotolerans (Prokaryotes > Bacteria > Actinomycetota > Isoptericola)
The steps and any description are KEGG's general ones. This genome's genes are matched to them by orthology.
Only part of this genome's gene assignments is listed here.
Class: Metabolism > Carbohydrate metabolism

[Pyruvate oxidation, pyruvate => acetyl-CoA (module M00307, complete in this genome)]
Step 1: Pyruvate + Thiamin diphosphate => 2-(alpha-Hydroxyethyl)thiamine diphosphate. Pyruvate + Thiamin diphosphate <=> 2-(alpha-Hydroxyethyl)thiamine diphosphate + CO2 (R00014, EC 1.2.4.1). Catalysed by pyruvate dehydrogenase E1 component: aceE (UQW22_12960).
Step 2: 2-(alpha-Hydroxyethyl)thiamine diphosphate + Enzyme N6-(lipoyl)lysine <=> [Dihydrolipoyllysine-residue acetyltransferase] S-acetyldihydrolipoyllysine + Thiamin diphosphate (R03270, EC 1.2.4.1). Catalysed by pyruvate dehydrogenase E1 component: aceE.
Step 3: [Dihydrolipoyllysine-residue acetyltransferase] S-acetyldihydrolipoyllysine <=> Acetyl-CoA + Enzyme N6-(dihydrolipoyl)lysine. Acetyl-CoA + Enzyme N6-(dihydrolipoyl)lysine <=> CoA + [Dihydrolipoyllysine-residue acetyltransferase] S-acetyldihydrolipoyllysine (R02569, EC 2.3.1.12). Catalysed by pyruvate dehydrogenase E2 component (dihydrolipoyllysine-residue acetyltransferase): sucB (UQW22_13265).
- Alternative to steps 1-3: Pyruvate => Acetyl-CoA. Pyruvate + CoA + NAD+ <=> Acetyl-CoA + CO2 + NADH + H+ (R00209, EC 1.2.1.104). Catalysed by pyruvate dehydrogenase E1 component: aceE; dihydrolipoyl dehydrogenase: lpdA (UQW22_11915); pyruvate dehydrogenase E2 component (dihydrolipoyllysine-residue acetyltransferase): sucB.
Step 4: Enzyme N6-(dihydrolipoyl)lysine <=> Enzyme N6-(lipoyl)lysine. Enzyme N6-(dihydrolipoyl)lysine + NAD+ <=> Enzyme N6-(lipoyl)lysine + NADH + H+ (R07618, EC 1.8.1.4). Catalysed by dihydrolipoyl dehydrogenase: lpdA.

[Further reactions]
- Acetyl-CoA <=> Acetyl phosphate. Acetyl-CoA + Orthophosphate <=> CoA + Acetyl phosphate (R00230, EC 2.3.1.8). Catalysed by phosphate acetyltransferase: pta (UQW22_00480).
- Oxaloacetate <=> (S)-Malate. (S)-Malate + NAD+ <=> Oxaloacetate + NADH + H+ (R00342, EC 1.1.1.37). Catalysed by malate dehydrogenase: UQW22_00220.
- Phosphoenolpyruvate => Pyruvate. ATP + Pyruvate <=> ADP + Phosphoenolpyruvate (R00200, EC 2.7.1.40). Catalysed by pyruvate kinase: pyk (UQW22_15290).
- Acetate <=> Acetyl adenylate. ATP + Acetate <=> Diphosphate + Acetyl adenylate (R00316, EC 6.2.1.1). Catalysed by acetyl-CoA synthetase: acs (UQW22_02560).
- Acetyl adenylate <=> Acetyl-CoA. Acetyl adenylate + CoA <=> AMP + Acetyl-CoA (R00236, EC 6.2.1.1). Catalysed by acetyl-CoA synthetase: acs.
- Acetyl-CoA => Acetoacetyl-CoA. 2 Acetyl-CoA <=> CoA + Acetoacetyl-CoA (R00238, EC 2.3.1.9). Catalysed by acetyl-CoA C-acetyltransferase: UQW22_17560.
- Acetyl-CoA => (S)-Malate. (S)-Malate + CoA <=> Acetyl-CoA + H2O + Glyoxylate (R00472, EC 2.3.3.9). Catalysed by malate synthase: aceB (UQW22_18460).
- Acetyl-CoA => alpha-Isopropylmalate. alpha-Isopropylmalate + CoA <=> Acetyl-CoA + 3-Methyl-2-oxobutanoic acid + H2O (R01213, EC 2.3.3.13). Catalysed by 2-isopropylmalate synthase: cimA (UQW22_11740), leuA (UQW22_12715).
- Phosphoenolpyruvate => Pyruvate. Nucleoside triphosphate + Pyruvate <=> NDP + Phosphoenolpyruvate (R02320, EC 2.7.1.40). Catalysed by pyruvate kinase: pyk.
- Oxaloacetate <=> Phosphoenolpyruvate. GTP + Oxaloacetate <=> GDP + Phosphoenolpyruvate + CO2 (R00431, EC 4.1.1.32). Catalysed by phosphoenolpyruvate carboxykinase (GTP): UQW22_01615.
- Oxaloacetate <=> Phosphoenolpyruvate. ITP + Oxaloacetate <=> IDP + Phosphoenolpyruvate + CO2 (R00726, EC 4.1.1.32). Catalysed by phosphoenolpyruvate carboxykinase (GTP): UQW22_01615.
- Acetaldehyde <=> Acetate. Acetaldehyde + NADP+ + H2O <=> Acetate + NADPH + H+ (R00711, EC 1.2.1.-). Catalysed by aldehyde dehydrogenase: UQW22_18520.
- (R)-S-Lactoylglutathione => (R)-Lactate. (R)-S-Lactoylglutathione + H2O <=> Glutathione + (R)-Lactate (R01736, EC 3.1.2.6). Catalysed by hydroxyacylglutathione hydrolase: UQW22_14240.

[Modules complete in this genome]
- Phosphate acetyltransferase-acetate kinase pathway, acetyl-CoA => acetate (M00579)
- Pyruvate oxidation, pyruvate => acetyl-CoA (M00307)
